Efferocytosis - Lysobacter soli
KEGG pathway lsol04148
Organism: Lysobacter soli (Prokaryotes > Bacteria > other Gammaproteobacteria > Lysobacter)
Derived from the reference map by orthology, which does not show that the pathway is active here.
Class: Cellular Processes > Transport and catabolism

Genes:
- GOY17_08655: arginase family protein [K01476; EC 3.5.3.1]
- rocF (GOY17_03110): arginase [K01476; EC 3.5.3.1]
- petA (GOY17_14170): ubiquinol-cytochrome c reductase iron-sulfur subunit [K00411; EC 7.1.1.8]
